Cellular respiration > oxidative phosphorylation > cytochrome c > CCM cytochrome c maturation system (system I) > CcmABC complex > component CcmC
Oryza sativa ssp. indica, MapMan bin assignment (PLAZA 5.0)

Identifier: 2.4.4.2.1.3
Parent bin: Cellular respiration > oxidative phosphorylation > cytochrome c > CCM cytochrome c maturation system (system I) > CcmABC complex

Genes assigned to this bin (2):
- OsR498G0611890500.01
- OsR498G0022197400.01
